Gluconeogenesis in Allotamlana fucoidanivorans

Class: Carbohydrate biosynthesis. Proteins placed by automatic annotation (unreviewed entries).

Member: glucose-6-phosphate isomerase (EC 5.3.1.9). Genes: pgi (FGF67_06560, A0A5C4SMP3)
  alpha-D-glucose 6-phosphate = beta-D-fructose 6-phosphate [RHEA:11816]
Member: triose-phosphate isomerase (EC 5.3.1.1). Genes: tpiA (FGF67_04540, A0A5C4SPC0)
  D-glyceraldehyde 3-phosphate = dihydroxyacetone phosphate [RHEA:18585]
Member: phosphoenolpyruvate carboxykinase (ATP) (EC 4.1.1.49). Genes: pckA (FGF67_09370, A0A5C4SLE8)
  oxaloacetate + ATP = phosphoenolpyruvate + ADP + CO2 [RHEA:18617]
